5-phospho-alpha-D-ribose 1-diphosphate biosynthesis in Ruminiclostridium papyrosolvens DSM 2782

Class: Metabolic intermediate biosynthesis. Proteins placed by automatic annotation (unreviewed entries).

Sub-pathway: 5-phospho-alpha-D-ribose 1-diphosphate from D-ribose 5-phosphate (route I)
Step 1 of 1: ribose-phosphate diphosphokinase (EC 2.7.6.1). Genes: prs (Cpap_2547, F1TBJ1)
  D-ribose 5-phosphate + ATP = 5-phospho-alpha-D-ribose 1-diphosphate + AMP + H(+) [RHEA:15609]

Not placed at a step:
Member: phosphopentomutase (EC 5.4.2.7). Genes: deoB (Cpap_2501, F1TBE5)
  2-deoxy-alpha-D-ribose 1-phosphate = 2-deoxy-D-ribose 5-phosphate [RHEA:27658]
  alpha-D-ribose 1-phosphate = D-ribose 5-phosphate [RHEA:18793]
